beta-Lactam resistance - Metabacillus sp. B2-18
KEGG pathway mebz01501
Organism: Metabacillus sp. B2-18 (Prokaryotes > Bacteria > Bacilli > Metabacillus)
Genes are placed on KEGG's reference pathway by orthology. The organism may not use every step.
Class: Human Diseases > Drug resistance: antimicrobial

## Interactions and regulation (reference wiring, genes placed by orthology)
  beta-Lactam antibiotics inhibits LPC09_15880 [mrcA], LPC09_19065 [pbp1b], LPC09_03930 [pbp2A], LPC09_02615 [acrB]/LPC09_07755 [acrB] and LPC09_25170 [abcA].
  beta-Lactam antibiotics indirectly activates LPC09_04790 [oppA] group (LPC09_04790 [oppA], LPC09_04795 [oppB], LPC09_04800 [oppC], LPC09_04805 [oppD], LPC09_11155 [oppD], LPC09_04810 [oppF]).
  beta-Lactam antibiotics activates LPC09_13750 [blaR1].
  LPC09_13750 [blaR1] inhibits LPC09_13745 [blaI].
  LPC09_04790 [oppA] group indirectly activates nagZ.
  nagZ indirectly inhibits LPC09_13745 [blaI].

## Genes
  nagZ (LPC09_22860): beta-N-acetylhexosaminidase [K01207; EC 3.2.1.52]
  LPC09_04790: peptide ABC transporter substrate-binding protein [K15580]
  LPC09_04795: ABC transporter permease [K15581]
  LPC09_04800: ABC transporter permease [K15582]
  LPC09_04805: ABC transporter ATP-binding protein [K15583]
  LPC09_11155: ABC transporter ATP-binding protein [K15583]
  LPC09_04810: ATP-binding cassette domain-containing protein [K10823]
  LPC09_13750: BlaR1 family beta-lactam sensor/signal transducer [K02172]
  LPC09_13745: BlaI/MecI/CopY family transcriptional regulator [K02171]
  LPC09_02615: efflux RND transporter permease subunit [K18138]
  LPC09_07755: efflux RND transporter permease subunit [K18138]
  LPC09_25170: ABC transporter ATP-binding protein/permease [K18104; EC 7.6.2.2]
  LPC09_15880: PBP1A family penicillin-binding protein [K05366; EC 2.4.99.28, 3.4.16.4]
  LPC09_19065: penicillin-binding protein [K03693]
  LPC09_03930: PBP1A family penicillin-binding protein [K12555; EC 2.4.99.28, 3.4.16.4]
